# Fatty acid degradation - Fusobacterium canifelinum
KEGG pathway fci00071
Organism: Fusobacterium canifelinum (Prokaryotes > Bacteria > Fusobacteriota > Fusobacterium)
Genes are placed on KEGG's reference pathway by orthology. The organism may not use every step.
Class: Metabolism > Lipid metabolism

## Reactions
Hexanoyl-CoA => trans-Hex-2-enoyl-CoA. Hexanoyl-CoA + FAD <=> trans-Hex-2-enoyl-CoA + FADH2 (R04751, EC 1.3.8.1). Catalysed by butyryl-CoA dehydrogenase: I6I83_07700.
3-Oxohexanoyl-CoA <=> Butanoyl-CoA + Acetyl-CoA. Acetyl-CoA + Butanoyl-CoA <=> CoA + 3-Oxohexanoyl-CoA (R01177, EC 2.3.1.9). Catalysed by acetyl-CoA C-acetyltransferase: I6I83_09265.
Butanoyl-CoA => Crotonoyl-CoA. Butanoyl-CoA + FAD <=> FADH2 + Crotonoyl-CoA (R01175, EC 1.3.8.1). Catalysed by butyryl-CoA dehydrogenase: I6I83_07700.
Acetoacetyl-CoA <=> Acetyl-CoA. 2 Acetyl-CoA <=> CoA + Acetoacetyl-CoA (R00238, EC 2.3.1.9). Catalysed by acetyl-CoA C-acetyltransferase: I6I83_09265.
Hexadecanoic acid <=> Palmitoyl-CoA. ATP + Hexadecanoic acid + CoA <=> AMP + Palmitoyl-CoA + Diphosphate (R01280, EC 6.2.1.3). Catalysed by long-chain-fatty-acid---CoA ligase: I6I83_05980, I6I83_07360.
Aldehyde <=> Fatty acid. Aldehyde + NAD+ + H2O <=> Fatty acid + NADH + H+ (R00631, EC 1.2.1.3). Catalysed by aldehyde dehydrogenase (NAD+): I6I83_09450.

## Modules complete in this genome
beta-Oxidation, acyl-CoA synthesis (M00086)
